16bestgem Heterosigma akashiwo: (S)-lactate fermentation to propanoate, acetate and hydrogen
Organism: Heterosigma akashiwo
6 reactions and 27 genes.

1. (S)-Malate hydro-lyase (FUMHYDR-RXN)
   (S)-malate <=> fumarate + H2O  (cytosol)
   Genes: (H_akashiwo_Contig469_15_1 and H_akashiwo_Contig498_3_1 and H_akashiwo_Contig498_3_2) or (H_akashiwo_Contig606_12_1) or (H_akashiwo_Contig398_2_1 and H_akashiwo_Contig398_12_1)

2. FRD (R601-RXN)
   a menaquinol + fumarate <=> a menaquinone + succinate  (cytosol)
   Genes: (H_akashiwo_Contig1926_2_1) or (H_akashiwo_Contig948_3_1) or (H_akashiwo_Contig226_10_1 and H_akashiwo_Contig286_12_1) or (H_akashiwo_Contig13_39_1) or (H_akashiwo_Contig214_15_1 and H_akashiwo_Contig1191_1_1) or (H_akashiwo_Contig1191_1_1)

3. (S)-malate:NAD+ oxidoreductase (MALATE-DEH-RXN)
   (S)-malate + NAD+ <=> oxaloacetate + NADH + H+  (cytosol)
   Genes: (H_akashiwo_Contig12_69_1) or (H_akashiwo_Contig51_35_1)

4. (R)-2-Methyl-3-oxopropanoyl-CoA CoA-carbonylmutase (METHYLMALONYL-COA-MUT-RXN)
   (R)-methylmalonyl-CoA <=> succinyl-CoA  (cytosol)
   Genes: (H_akashiwo_Contig44_4_3) or (H_akashiwo_Contig595_14_1 and H_akashiwo_Contig595_15_1) or (H_akashiwo_Contig2209_1_1) or (H_akashiwo_Contig182_27_1) or (H_akashiwo_Contig463_5_1 and H_akashiwo_Contig1149_4_1)

5. Acetyl-CoA:orthophosphate acetyltransferase (PHOSACETYLTRANS-RXN)
   phosphate + acetyl-CoA <=> acetyl phosphate + CoA  (cytosol)
   Genes: (H_akashiwo_Contig533_7_1) or (H_akashiwo_Contig43_29_1)

6. Pyruvate:carbon-dioxide ligase (ADP-forming) (PYRUVATE-CARBOXYLASE-RXN)
   pyruvate + hydrogencarbonate + ATP => oxaloacetate + ADP + phosphate + H+  (cytosol)
   Genes: (H_akashiwo_Contig1758_9_1 and H_akashiwo_Contig2095_2_1) or (H_akashiwo_Contig328_12_1)